Organism: Homo sapiens

Components:
RTL6 (Retrotransposon Gag-like protein 6, UniProt Q6ICC9)
NPM2 (Nucleoplasmin-2, UniProt Q86SE8)
GOPC (Golgi-associated PDZ and coiled-coil motif-containing protein, UniProt Q9HD26)

hu.MAP: huMAP3_07942.1
Evidence: machine learning method evidence used in automatic assertion (ECO:0008004)

Complex: Predicted complex GOPC-NPM2-RTL6
Complex Portal accession: CPX-17852